# Novobiocin biosynthesis - Acetobacter senegalensis
KEGG pathway asz00401
Organism: Acetobacter senegalensis (Prokaryotes > Bacteria > Alphaproteobacteria > Acetobacter)
Projected from a reference pathway through KEGG orthologs, so not all of it need apply to this organism.
Class: Metabolism > Biosynthesis of other secondary metabolites

## Reactions
L-Tyrosine <=> 3-(4-Hydroxyphenyl)pyruvate. L-Tyrosine + 2-Oxoglutarate <=> 3-(4-Hydroxyphenyl)pyruvate + L-Glutamate (R00734, EC 2.6.1.1, 2.6.1.9). Catalysed by aspartate aminotransferase: aatA (ASN_689), aatA (ASN_690), aatA (ASN_3275); aspartate aminotransferase: tatA (ASN_1331); histidinol-phosphate aminotransferase: hisC (ASN_2678).
Prephenate => 3-(4-Hydroxyphenyl)pyruvate. Prephenate + NAD+ <=> 3-(4-Hydroxyphenyl)pyruvate + CO2 + NADH + H+ (R01728, EC 1.3.1.12). Catalysed by cyclohexadieny/prephenate dehydrogenase: tyrC (ASN_2215); prephenate dehydrogenase: pdh (ASN_2736).
